# Nutrient uptake > metal homeostasis > copper > regulation

Organism: Davidia involucrata
Source: MapMan bin assignment (PLAZA 5.0)

Nutrient uptake > metal homeostasis > copper > regulation > copper homeostasis regulator (SPL7) (2):
- Dinv38341
- Dinv44443

Nutrient uptake > metal homeostasis > copper > regulation > copper homeostasis co-regulator (KIN17) (2):
Dinv02280 Dinv27204

Nutrient uptake > metal homeostasis > copper > regulation > bHLH-Ib-class iron/copper homeostasis regulator (2):
Dinv09479, Dinv12050

Identifier: 25.4.3.1
Parent bin: Nutrient uptake > metal homeostasis > copper
Child terms with annotated genes: Nutrient uptake > metal homeostasis > copper > regulation > copper homeostasis regulator (SPL7) (2); Nutrient uptake > metal homeostasis > copper > regulation > copper homeostasis co-regulator (KIN17) (2); Nutrient uptake > metal homeostasis > copper > regulation > bHLH-Ib-class iron/copper homeostasis regulator (2)
